Organism: Streptomyces paradoxus. Proteins placed by automatic annotation (unreviewed entries).

Sub-pathway: L-serine from 3-phospho-D-glycerate
Step 1 of 3: phosphoglycerate dehydrogenase (EC 1.1.1.95); 2-oxoglutarate reductase (EC 1.1.1.399). Genes: HNR57_005933 (A0A7W9TG19)
  (2R)-3-phosphoglycerate + NAD(+) = 3-phosphooxypyruvate + NADH + H(+) [RHEA:12641]
  (R)-2-hydroxyglutarate + NAD(+) = 2-oxoglutarate + NADH + H(+) [RHEA:49612]
Step 2 of 3: phosphoserine transaminase (EC 2.6.1.52). Genes: serC (HNR57_003796, A0A7W9WIV1)
  O-phospho-L-serine + 2-oxoglutarate = 3-phosphooxypyruvate + L-glutamate [RHEA:14329]
  4-(phosphooxy)-L-threonine + 2-oxoglutarate = (R)-3-hydroxy-2-oxo-4-phosphooxybutanoate + L-glutamate [RHEA:16573]
Step 3 of 3: phosphoserine phosphatase (EC 3.1.3.3). Genes: HNR57_007878 (A0A7W9TJM9)
  O-phospho-L-serine + H2O = L-serine + phosphate [RHEA:21208]
  O-phospho-D-serine + H2O = D-serine + phosphate [RHEA:24873]

Pathway: L-serine biosynthesis (amino-acid biosynthesis) in Streptomyces paradoxus.
